Heme biosynthesis in Domibacillus DTU 2020 1001157 1 SI ALB TIR 016

Genome GCF_032341995.1 (Bacilli); 11 of 14 orthologous groups present.

- GlnS, Glutamyl-tRNA synthetase (COG0008; EC 6.1.1.17): RRU94_RS22610 (WP_315693103.1, 550 aa), RRU94_RS25565 (WP_315693608.1, 486 aa)
  tRNA(Glu) + L-glutamate + ATP = L-glutamyl-tRNA(Glu) + AMP + diphosphate
- HemA, Glutamyl-tRNA reductase (COG0373; EC 1.2.1.70): RRU94_RS13615 (WP_315694842.1, 447 aa)
  (S)-4-amino-5-oxopentanoate + tRNA(Glu) + NADP(+) = L-glutamyl-tRNA(Glu) + NADPH + H(+)
- HemL, Glutamate-1-semialdehyde aminotransferase (COG0001; EC 5.4.3.8): RRU94_RS13640 (WP_315694852.1, 429 aa), RRU94_RS21905 (WP_315692971.1, 429 aa)
  (S)-4-amino-5-oxopentanoate = 5-aminolevulinate
- HemB, Delta-aminolevulinic acid dehydratase (porphobilinogen synthase) (COG0113; EC 4.2.1.24): RRU94_RS13635 (WP_315694850.1, 325 aa)
  2 5-aminolevulinate = porphobilinogen + 2 H2O + H(+)
- HemC, Porphobilinogen deaminase (COG0181; EC 2.5.1.61): RRU94_RS13625 (WP_315694845.1, 308 aa)
  4 porphobilinogen + H2O = hydroxymethylbilane + 4 NH4(+)
- HemD, Uroporphyrinogen-III synthase (COG1587; EC 4.2.1.75): RRU94_RS13630 (WP_315694847.1, 251 aa), RRU94_RS13875 (WP_315694941.1, 268 aa)
  hydroxymethylbilane = uroporphyrinogen III + H2O
- HemE, Uroporphyrinogen-III decarboxylase (COG0407; EC 4.1.1.37): RRU94_RS21540 (WP_315692921.1, 343 aa)
  uroporphyrinogen III + 4 H(+) = coproporphyrinogen III + 4 CO2
- HemN, Coproporphyrinogen III oxidase, SAM-dependent (COG0635; EC 1.3.98.3): RRU94_RS14190 (WP_315695053.1, 378 aa)
  coproporphyrinogen III + 2 S-adenosyl-L-methionine = protoporphyrinogen IX + 2 5'-deoxyadenosine + 2 L-methionine + 2 CO2
- HemY, Protoporphyrinogen IX oxidase (COG1232; EC 1.3.3.4): RRU94_RS11940 (WP_315694494.1, 464 aa)
  protoporphyrinogen IX + 3 O2 = protoporphyrin IX + 3 H2O2
- HemH, Protoheme ferro-lyase (ferrochelatase) (COG0276; EC 4.99.1.1): RRU94_RS21535 (WP_315692920.1, 314 aa)
- CysG2, Siroheme synthase (precorrin-2 oxidase/ferrochelatase domain) (COG1648; EC 1.3.1.76): RRU94_RS16615 (WP_315691993.1, 206 aa)
  precorrin-2 + NAD(+) = sirohydrochlorin + NADH + 2 H(+)
Not found in this genome: HemF (COG0408), FldA (COG0716), HemJ (COG1981)
